Degradation of flavonoids - Brumicola nitratireducens
KEGG pathway gni00946
Organism: Brumicola nitratireducens (Prokaryotes > Bacteria > other Gammaproteobacteria > Brumicola)
Projected from a reference pathway through KEGG orthologs, so not all of it need apply to this organism.
Class: Metabolism > Biosynthesis of other secondary metabolites

Reactions
* Daidzin => Daidzein. Daidzin + H2O <=> Daidzein + beta-D-Glucose (R13051, EC 3.2.1.21). Catalysed by beta-glucosidase: bglX (GNIT_3217), GNIT_3284.
* Genistin => Genistein. Genistin + H2O <=> Genistein + beta-D-Glucose (R13052, EC 3.2.1.21). Catalysed by beta-glucosidase: bglX, GNIT_3284.
* Isoquercitrin => Quercetin. Isoquercitrin + H2O <=> Quercetin + beta-D-Glucose (R13065, EC 3.2.1.21). Catalysed by beta-glucosidase: bglX, GNIT_3284.
* Naringenin 7-O-beta-D-glucoside => Naringenin. Naringenin 7-O-beta-D-glucoside + H2O <=> Naringenin + beta-D-Glucose (R13081, EC 3.2.1.21). Catalysed by beta-glucosidase: bglX, GNIT_3284.
